One subsystem of AGORA2 Neisseria cinerea ATCC 14685, a genome-scale metabolic model of Neisseria cinerea ATCC 14685, version 2.01: 30 reactions and 26 genes.
Reactions are grouped by the subsystem they have in other AGORA2 strains.

1. 4-amino-4-deoxychorismate synthase, EC 2.6.1.85
   chorismate + L-glutamine -> 4-amino-4-deoxychorismate + L-glutamate  (cytoplasm)
   Genes: 546262.4.313_21.peg or 546262.4.748_22.peg or 546262.4.842_22.peg
   MetaNetX MNXR30623

2. 4-aminobenzoate synthase, EC 4.1.3.38
   4-amino-4-deoxychorismate -> 4-Aminobenzoate + H+ + Pyruvate  (cytoplasm)
   Genes: 546262.4.748_22.peg or 546262.4.842_22.peg
   MetaNetX MNXR467

3. dihydropteroate synthase, EC 2.5.1.15
   2-Amino-4-hydroxy-6-hydroxymethyl-7,8-dihydropteridine + 4-Aminobenzoate -> Dihydropteroate + H2O  (cytoplasm)
   Genes: g.2181.peg.202
   MetaNetX MNXR1587

4. dihydrofolate synthase, EC 6.3.2.12
   ATP + Dihydropteroate + L-glutamate -> ADP + 7,8-Dihydrofolate + H+ + phosphate  (cytoplasm)
   Genes: 546262.4.508_11_19.peg or 546262.4.509_11_19.peg
   MetaNetX MNXR32670

5. dihydrofolate reductase, EC 1.5.1.3
   7,8-Dihydrofolate + NADP+ <-> Folate + NADPH  (cytoplasm)
   Genes: g.2181.peg.426
   MetaNetX MNXR2269

6. Dihydrofolate Reductase, EC 1.5.1.3
   7,8-Dihydrofolate + H+ + NADPH <-> NADP+ + 5,6,7,8-Tetrahydrofolate  (cytoplasm)
   Genes: 546262.4.1168_12.peg
   Rhea 15012; KEGG R00939; MetaNetX MNXR97401

7. Folylpolyglutamate Synthetase, EC 6.3.2.17
   ATP + 4 L-glutamate + 5,6,7,8-Tetrahydrofolate -> pentaglutamyl folate (THF) + ADP + 3 H2O + H+ + phosphate  (cytoplasm)
   Genes: 546262.4.peg.508 or 546262.4.peg.509

8. TetrahydrofolateL-glutamate gamma-ligase (ADP-forming), EC 6.3.2.17
   ATP + L-glutamate + 5,6,7,8-Tetrahydrofolate -> ADP + H+ + phosphate + Tetrahydrofolyl-[Glu](2)  (cytoplasm)
   Genes: 546262.4.508_11_19.peg or 546262.4.509_11_19.peg
   MetaNetX MNXR82872

9. Formate-Tetrahydrofolate Ligase, EC 6.3.2.17
   ATP + Formate + 5,6,7,8-Tetrahydrofolate -> 10-Formyltetrahydrofolate + ADP + phosphate  (cytoplasm)
   Genes: g.2181.peg.479
   MetaNetX MNXR2319

10. Folylpolyglutamate Synthetase (10Fthf), EC 6.3.2.17
   10-Formyltetrahydrofolate + ATP + 4 L-glutamate -> 10-formyltetrahydrofolate-[Glu](5) + ADP + 3 H2O + H+ + phosphate  (cytoplasm)
   Genes: (g.2181.peg.1411 or g.2181.peg.1840) and (g.2181.peg.1840 or g.2181.peg.1411)
   MetaNetX MNXR81305

11. Methenyltetrahydrofolate Cyclohydrolase, EC 3.5.4.9
   H2O + 5,10-Methenyltetrahydrofolate <-> 10-Formyltetrahydrofolate + H+  (cytoplasm)
   Genes: g.2181.peg.479 or (g.2181.peg.858 and g.2181.peg.858)
   Rhea 23703; KEGG R01655; MetaNetX MNXR101748

12. Glutamate formiminotransferase (EC 2.1.2.5) @ Glutamate formyltransferase
   5-Formiminotetrahydrofolate + L-glutamate <-> N-Formimidoyl-L-glutamate + H+ + 5,6,7,8-Tetrahydrofolate  (cytoplasm)
   Genes: g.2181.peg.7
   MetaNetX MNXR32839

13. Glycine Cleavage System, EC 2.1.2.10
   Glycine + NAD+ + 5,6,7,8-Tetrahydrofolate -> CO2 + 5,10-Methylenetetrahydrofolate + NADH + Ammonium  (cytoplasm)
   Genes: g.2181.peg.1236
   MetaNetX MNXR83036

14. methylenetetrahydrofolate reductase NADPH2, EC 1.5.1.20
   5-Methyltetrahydrofolate + NADP+ <-> 2 H+ + 5,10-Methylenetetrahydrofolate + NADPH  (cytoplasm)
   Genes: g.2181.peg.1550
   MetaNetX MNXR3645

15. Methylenetetrahydrofolate Dehydrogenase (NADP), EC 1.5.1.5
   5,10-Methylenetetrahydrofolate + NADP+ <-> 5,10-Methenyltetrahydrofolate + NADPH  (cytoplasm)
   Genes: g.2181.peg.858 and g.2181.peg.858
   Rhea 22815; KEGG R01220; MetaNetX MNXR101749

16. aminomethyltransferase
   5-formyltetrahydrofolate(2-) + H+ <-> H2O + 5,10-Methenyltetrahydrofolate  (cytoplasm)
   Genes: g.2181.peg.1236
   MetaNetX MNXR2272

17. dihydropteroate synthase, EC 2.5.1.15
   4-Aminobenzoate + 6-hydroxymethyl-dihydropterin pyrophosphate -> Dihydropteroate + Diphosphate  (cytoplasm)
   Genes: 546262.4.peg.1597

18. dihydropteroate synthase, EC 2.5.1.15
   2-Amino-4-hydroxy-6-hydroxymethyl-7,8-dihydropteridine diphosphate + 4-Aminobenzoate -> Dihydropteroate + Diphosphate  (cytoplasm)
   Genes: 546262.4.1597.peg
   MetaNetX MNXR69004

19. Meso-diaminopimelate D-dehydrogenase, EC 1.4.1.16
   meso-2,6-Diaminoheptanedioate + H2O + NADP+ <-> H+ + L-2-Amino-6-oxopimelate + NADPH + Ammonium  (cytoplasm)
   Genes: 546262.4.1285.peg
   MetaNetX MNXR93769

20. Dihydroneopterin triphosphate pyrophosphatase, EC 3.6.1.-
   7,8-dihydroneopterin 3-triphosphate(4-) + H2O -> Dihydroneopterin monophosphate + H+ + Diphosphate  (cytoplasm)
   MetaNetX MNXR1717

21. Dihydroneopterin monophosphate dephosphorylase, EC 3.6.1.-
   Dihydroneopterin monophosphate + H2O -> Dihydroneopterin + phosphate  (cytoplasm)
   MetaNetX MNXR1716

22. dihydroneopterin aldolase, EC 4.1.2.25
   Dihydroneopterin -> 2-Amino-4-hydroxy-6-hydroxymethyl-7,8-dihydropteridine + glycolaldehyde  (cytoplasm)
   Genes: 546262.4.396_7.peg
   MetaNetX MNXR1567

23. 2-amino-4-hydroxy-6-hydroxymethyldihydropteridine diphosphokinase, EC 2.7.6.3
   2-Amino-4-hydroxy-6-hydroxymethyl-7,8-dihydropteridine + ATP -> 2-Amino-4-hydroxy-6-hydroxymethyl-7,8-dihydropteridine diphosphate + AMP + H+  (cytoplasm)
   Genes: 546262.4.1470.peg
   MetaNetX MNXR55638

24. dihydroneopterin aldolase, EC 4.1.2.25
   Dihydroneopterin -> 6-hydroxymethyl dihydropterin + glycolaldehyde  (cytoplasm)
   Genes: 546262.4.peg.396

25. 6-hydroxymethyl-dihydropterin pyrophosphokinase, EC 2.7.6.3
   6-hydroxymethyl dihydropterin + ATP -> 6-hydroxymethyl-dihydropterin pyrophosphate + AMP + H+  (cytoplasm)
   Genes: 546262.4.peg.1470

26. 5-Formethyltetrahydrofolate Cyclo-Ligase, EC 6.3.3.2
   5-formyltetrahydrofolate(2-) + ATP -> ADP + 5,10-Methenyltetrahydrofolate + phosphate  (cytoplasm)
   Genes: g.2181.peg.396
   Rhea 10491; KEGG R02301; MetaNetX MNXR99668

27. GTP 7, 8-8, 9-Dihydrolase, EC 3.5.4.16
   GTP + H2O -> Formamidopyrimidine nucleoside triphosphate  (cytoplasm)
   Genes: g.2181.peg.526
   MetaNetX MNXR2834

28. Formamidopyrimidine Nucleoside Triphosphate 7, 8-8, 9-Dihydrolase, EC 3.5.4.16
   Formamidopyrimidine nucleoside triphosphate + H2O -> 2,5-Diaminopyrimidine nucleoside triphosphate + Formate + H+  (cytoplasm)
   Genes: g.2181.peg.526
   MetaNetX MNXR85297

29. GTP 7, 8-8, 9-Dihydrolase, EC 3.5.4.16
   2,5-Diaminopyrimidine nucleoside triphosphate -> 2,5-Diamino-6-(5-triphosphoryl-3,4-trihydroxy-2-oxopentyl)- amino-4-oxopyrimidine  (cytoplasm)
   Genes: g.2181.peg.526
   MetaNetX MNXR74388

30. 2-Amino-4-Hydroxy-6- (Erythro-1, 2, 3-Trihydroxypropyl) Dihydropteridine Triphosphate 7, 8-8, 9-Dihydrolase, EC 3.5.4.16
   7,8-dihydroneopterin 3-triphosphate(4-) + H2O -> 2,5-Diamino-6-(5-triphosphoryl-3,4-trihydroxy-2-oxopentyl)- amino-4-oxopyrimidine  (cytoplasm)
   Genes: g.2181.peg.526
   MetaNetX MNXR74304

Subsystem: Folate metabolism